A KEGG organism pathway
Organism: Lepidochelys kempii (Atlantic ridley) (Eukaryotes > Animals > Reptiles > Testudines)
Projected from a reference pathway through KEGG orthologs, so not all of it need apply to this organism.
Only part of this genome's gene assignments is listed here.

Reaction sequence 1:
1) Pyruvate + Thiamin diphosphate => 2-(alpha-Hydroxyethyl)thiamine diphosphate. Pyruvate + Thiamin diphosphate <=> 2-(alpha-Hydroxyethyl)thiamine diphosphate + CO2 (R00014, EC 1.2.4.1). Catalysed by pyruvate dehydrogenase E1 component subunit alpha: PDHA1 (140916002); pyruvate dehydrogenase E1 component subunit beta: PDHB (140914038).
2) 2-(alpha-Hydroxyethyl)thiamine diphosphate + Enzyme N6-(lipoyl)lysine <=> [Dihydrolipoyllysine-residue acetyltransferase] S-acetyldihydrolipoyllysine + Thiamin diphosphate (R03270, EC 1.2.4.1). Catalysed by pyruvate dehydrogenase E1 component subunit alpha: PDHA1; pyruvate dehydrogenase E1 component subunit beta: PDHB.
3) [Dihydrolipoyllysine-residue acetyltransferase] S-acetyldihydrolipoyllysine <=> Acetyl-CoA + Enzyme N6-(dihydrolipoyl)lysine. Acetyl-CoA + Enzyme N6-(dihydrolipoyl)lysine <=> CoA + [Dihydrolipoyllysine-residue acetyltransferase] S-acetyldihydrolipoyllysine (R02569, EC 2.3.1.12). Catalysed by pyruvate dehydrogenase E2 component (dihydrolipoyllysine-residue acetyltransferase): DLAT (140901618).
* Alternative to steps 1-3: Pyruvate => Acetyl-CoA. Pyruvate + CoA + NAD+ <=> Acetyl-CoA + CO2 + NADH + H+ (R00209, EC 1.2.1.104). Catalysed by pyruvate dehydrogenase E1 component subunit alpha: PDHA1; pyruvate dehydrogenase E1 component subunit beta: PDHB; dihydrolipoyl dehydrogenase: DLD (140905325); pyruvate dehydrogenase E2 component (dihydrolipoyllysine-residue acetyltransferase): DLAT.
4) Enzyme N6-(dihydrolipoyl)lysine <=> Enzyme N6-(lipoyl)lysine. Enzyme N6-(dihydrolipoyl)lysine + NAD+ <=> Enzyme N6-(lipoyl)lysine + NADH + H+ (R07618, EC 1.8.1.4). Catalysed by dihydrolipoyl dehydrogenase: DLD.

Further reactions:
* Oxaloacetate <=> (S)-Malate. (S)-Malate + NAD+ <=> Oxaloacetate + NADH + H+ (R00342, EC 1.1.1.37). Catalysed by malate dehydrogenase: MDH1 (140909673); malate dehydrogenase: MDH2 (140899906).
* Phosphoenolpyruvate => Pyruvate. ATP + Pyruvate <=> ADP + Phosphoenolpyruvate (R00200, EC 2.7.1.40). Catalysed by pyruvate kinase: PKM (140918518); pyruvate kinase isozymes R/L: PKLR (140902647).
* Acetyl phosphate => Acetate. Acetyl phosphate + H2O <=> Acetate + Orthophosphate (R00317, EC 3.6.1.7). Catalysed by acylphosphatase: ACYP2 (140909581), ACYP1 (140913215), 140914386.
* Acetyl-CoA => Acetate. Acetyl-CoA + H2O <=> CoA + Acetate (R00227, EC 3.1.2.1). Catalysed by acetyl-CoA hydrolase: ACOT12 (140911409).
* Acetate <=> Acetyl adenylate. ATP + Acetate <=> Diphosphate + Acetyl adenylate (R00316, EC 6.2.1.1). Catalysed by acetyl-CoA synthetase: ACSS2 (140897373), ACSS1 (140909797), 140913193.
* Acetyl adenylate <=> Acetyl-CoA. Acetyl adenylate + CoA <=> AMP + Acetyl-CoA (R00236, EC 6.2.1.1). Catalysed by acetyl-CoA synthetase: ACSS2, ACSS1, 140913193.
* Acetyl-CoA => Acetoacetyl-CoA. 2 Acetyl-CoA <=> CoA + Acetoacetyl-CoA (R00238, EC 2.3.1.9). Catalysed by acetyl-CoA C-acetyltransferase: ACAT2 (140909164), ACAT1 (140909512).
* (S)-Malate <=> Pyruvate. (S)-Malate + NAD+ <=> Pyruvate + CO2 + NADH + H+ (R00214, EC 1.1.1.38). Catalysed by malate dehydrogenase (oxaloacetate-decarboxylating): ME2 (140911142).
* Pyruvate => Oxaloacetate. ATP + Pyruvate + HCO3- <=> ADP + Orthophosphate + Oxaloacetate (R00344, EC 6.4.1.1). Catalysed by pyruvate carboxylase: PC (140914277).
* Acetyl-CoA => Malonyl-CoA. ATP + Acetyl-CoA + HCO3- <=> ADP + Orthophosphate + Malonyl-CoA (R00742, EC 6.4.1.2). Catalysed by acetyl-CoA carboxylase / biotin carboxylase 2: ACACB (140898987); acetyl-CoA carboxylase / biotin carboxylase 1: ACACA (140899874).
* (R)-Lactate => Pyruvate. (R)-Lactate + 2 Ferricytochrome c <=> Pyruvate + 2 Ferrocytochrome c + 2 H+ (R00197, EC 1.1.2.4). Catalysed by D-lactate dehydrogenase (cytochrome): LDHD (140896056).
* Phosphoenolpyruvate => Pyruvate. Nucleoside triphosphate + Pyruvate <=> NDP + Phosphoenolpyruvate (R02320, EC 2.7.1.40). Catalysed by pyruvate kinase: PKM; pyruvate kinase isozymes R/L: PKLR.
* Oxaloacetate <=> Phosphoenolpyruvate. GTP + Oxaloacetate <=> GDP + Phosphoenolpyruvate + CO2 (R00431, EC 4.1.1.32). Catalysed by phosphoenolpyruvate carboxykinase (GTP): PCK1 (140897016).
* Oxaloacetate <=> Phosphoenolpyruvate. ITP + Oxaloacetate <=> IDP + Phosphoenolpyruvate + CO2 (R00726, EC 4.1.1.32). Catalysed by phosphoenolpyruvate carboxykinase (GTP): PCK1.
* (S)-Malate <=> Fumarate. (S)-Malate <=> Fumarate + H2O (R01082, EC 4.2.1.2). Catalysed by fumarate hydratase, class II: FH (140907207).
* (S)-Lactate <=> Pyruvate. (S)-Lactate + NAD+ <=> Pyruvate + NADH + H+ (R00703, EC 1.1.1.27). Catalysed by L-lactate dehydrogenase: LDHB (140900543), 140912628.
* Ethanol <=> Acetaldehyde. Ethanol + NADP+ <=> Acetaldehyde + NADPH + H+ (R00746, EC 1.1.1.2). Catalysed by alcohol dehydrogenase (NADP+): AKR1A1 (140916352).
* Acetaldehyde <=> Acetate. Acetaldehyde + NAD+ + H2O <=> Acetate + NADH + H+ (R00710, EC 1.2.1.3). Catalysed by aldehyde dehydrogenase (NAD+): ALDH2 (140898484), ALDH3A2 (140899688); aldehyde dehydrogenase family 9 member A1: ALDH9A1 (140915873); aldehyde dehydrogenase family 7 member A1: ALDH7A1 (140911557).
* Ethanol <=> Acetaldehyde. Ethanol + NAD+ <=> Acetaldehyde + NADH + H+ (R00754, EC 1.1.1.1). Catalysed by S-(hydroxymethyl)glutathione dehydrogenase / alcohol dehydrogenase: 140910252; alcohol dehydrogenase 4: 140910254.
* (R)-S-Lactoylglutathione => (R)-Lactate. (R)-S-Lactoylglutathione + H2O <=> Glutathione + (R)-Lactate (R01736, EC 3.1.2.6). Catalysed by hydroxyacylglutathione hydrolase: HAGH (140918088).
* (R)-Lactaldehyde <=> Methylglyoxal. (R)-Lactaldehyde + NAD+ <=> Methylglyoxal + NADH + H+ (R02527, EC 1.1.1.79). Catalysed by glyoxylate/hydroxypyruvate reductase: GRHPR (140911827), 140911828.
* (R)-S-Lactoylglutathione <=> Methylglyoxal. (R)-S-Lactoylglutathione <=> Glutathione + Methylglyoxal (R02530, EC 4.4.1.5). Catalysed by lactoylglutathione lyase: GLO1 (140909387).

This pathway is Pyruvate metabolism - Lepidochelys kempii (Atlantic ridley).
KEGG pathway lkp00620
Class: Metabolism > Carbohydrate metabolism

Modules complete in this genome:
* Pyruvate oxidation, pyruvate => acetyl-CoA (M00307)
